A KEGG organism pathway
Organism: Portunus trituberculatus (swimming crab) (Eukaryotes > Animals > other Arthropods > Crustaceans)
Derived from the reference map by orthology, which does not show that the pathway is active here.

## Genes
* Rpn3 (123517562): probable 26S proteasome non-ATPase regulatory subunit 3 [K03033]
* 123518081: 26S proteasome non-ATPase regulatory subunit 9-like [K06693]
* Rpn5 (123506098): 26S proteasome non-ATPase regulatory subunit 12-like [K03035]
* Rpn6 (123502703): 26S proteasome non-ATPase regulatory subunit 11-like isoform X1 [K03036]
* Rpn7 (123508701): 26S proteasome non-ATPase regulatory subunit 6-like [K03037]
* Rpn8 (123503004): 26S proteasome non-ATPase regulatory subunit 7-like [K03038]
* Rpn9 (123505121): LOW QUALITY PROTEIN: 26S proteasome non-ATPase regulatory subunit 13-like [K03039]
* Rpn11 (123519672): 26S proteasome non-ATPase regulatory subunit 14 isoform X1 [K03030]
* 123513137: 26S proteasome non-ATPase regulatory subunit 8-like [K03031]
* Rpn10 (123514942): 26S proteasome non-ATPase regulatory subunit 4-like isoform X1 [K03029]
* Rpn1 (123516414): 26S proteasome non-ATPase regulatory subunit 2-like [K03028]
* Rpn2 (123503107): 26S proteasome non-ATPase regulatory subunit 1-like isoform X1 [K03032]
* 123499785: proteasomal ubiquitin receptor ADRM1-like isoform X1 [K06691]
* Rpt1 (123502751): 26S proteasome regulatory subunit 7 [K03061]
* Rpt2 (123519972): 26S proteasome regulatory subunit 4 isoform X1 [K03062]
* 123503650: 26S proteasome regulatory subunit 8 isoform X1 [K03066]
* Rpt4 (123520740): 26S proteasome regulatory subunit 10B [K03064]
* Rpt5 (123501388): 26S proteasome regulatory subunit 6A-B [K03065]
* 123506552: 26S proteasome regulatory subunit 6B [K03063]
* REG (123506226): proteasome activator complex subunit 3-like [K06698]
* 123504914: proteasome activator complex subunit 4-like isoform X1 [K06699]
* 123498016: proteasome subunit alpha type-6-like [K02730; EC 3.4.25.1]
* Prosalpha2 (123511999): proteasome subunit alpha type-2-like [K02726; EC 3.4.25.1]
* Prosalpha3 (123507817): proteasome subunit alpha type-4-like [K02728; EC 3.4.25.1]
* Prosalpha4 (123508341): proteasome subunit alpha type-7-like [K02731; EC 3.4.25.1]
* Prosalpha5 (123515122): proteasome subunit alpha type-5-like [K02729; EC 3.4.25.1]
* Prosalpha6 (123520793): proteasome subunit alpha type-1-like isoform X1 [K02725; EC 3.4.25.1]
* Prosalpha7 (123520092): proteasome subunit alpha type-3-like [K02727; EC 3.4.25.1]
* Prosbeta1 (123499816): proteasome subunit beta type-6-like [K02738; EC 3.4.25.1]
* 123498584: proteasome subunit beta type-7-like [K02739; EC 3.4.25.1]
* Prosbeta3 (123518634): proteasome subunit beta type-3-like [K02735; EC 3.4.25.1]
* 123515972: proteasome subunit beta type-2-like [K02734; EC 3.4.25.1]
* Prosbeta5 (123514291): proteasome subunit beta type-5-like [K02737; EC 3.4.25.1]
* Prosbeta6 (123502006): proteasome subunit beta type-1-like [K02732; EC 3.4.25.1]
* Prosbeta7 (123520602): proteasome subunit beta type-4-like [K02736; EC 3.4.25.1]
* 123507328: uncharacterized protein LOC123507328 [K11599]

This pathway is Proteasome - Portunus trituberculatus (swimming crab).
KEGG pathway ptru03050
Class: Genetic Information Processing > Folding, sorting and degradation
